Peptidoglycan biosynthesis - Imperialibacter roseus
KEGG pathway iro00550
Organism: Imperialibacter roseus (Prokaryotes > Bacteria > Bacteroidota > Imperialibacter)
Genes are placed on KEGG's reference pathway by orthology. The organism may not use every step.
Only part of this genome's gene assignments is listed here.
Class: Metabolism > Glycan biosynthesis and metabolism

Peptidoglycan is a macromolecule made of long aminosugar strands cross-linked by short peptides. It forms the cell wall in bacteria surrounding the cytoplasmic membrane. The glycan strands are typically comprised of repeating N-acetylglucosamine (GlcNAc) and N-acetylmuramic acid (MurNAc) disaccharides. Each MurNAc is linked to a peptide of three to five amino acid residues. Disaccharide subunits are first assembled on the cytoplasmic side of the bacterial membrane on a polyisoprenoid anchor (lipid I and II). Polymerization of disaccharide subunits by transglycosylases and cross-linking of glycan strands by transpeptidases occur on the other side of the membrane. Bacterial cell wall biosynthesis inhibitors form a major class of antibiotics.

Reactions
- UDP-N-acetyl-alpha-D-glucosamine => UDP-N-acetyl-3-(1-carboxyvinyl)-D-glucosamine. Phosphoenolpyruvate + UDP-N-acetyl-alpha-D-glucosamine <=> UDP-N-acetyl-3-(1-carboxyvinyl)-D-glucosamine + Orthophosphate (R00660, EC 2.5.1.7). Catalysed by UDP-N-acetylglucosamine 1-carboxyvinyltransferase: RT717_20050.
- UDP-N-acetyl-3-(1-carboxyvinyl)-D-glucosamine => UDP-N-acetylmuramate. UDP-N-acetylmuramate + NAD+ <=> UDP-N-acetyl-3-(1-carboxyvinyl)-D-glucosamine + NADH + H+ (R03191, EC 1.3.1.98). Catalysed by UDP-N-acetylmuramate dehydrogenase: murB (RT717_13535), murB (RT717_20030).
- UDP-N-acetylmuramate => UDP-N-acetylmuramoyl-L-alanine. ATP + UDP-N-acetylmuramate + L-Alanine <=> ADP + Orthophosphate + UDP-N-acetylmuramoyl-L-alanine (R03193, EC 6.3.2.8). Catalysed by UDP-N-acetylmuramate--alanine ligase: murC (RT717_17650).
- UDP-N-acetylmuramoyl-L-alanine => UDP-N-acetylmuramoyl-L-alanyl-D-glutamate. ATP + UDP-N-acetylmuramoyl-L-alanine + D-Glutamate <=> ADP + Orthophosphate + UDP-N-acetylmuramoyl-L-alanyl-D-glutamate (R02783, EC 6.3.2.9). Catalysed by UDP-N-acetylmuramoylalanine--D-glutamate ligase: murD (RT717_17660).
- UDP-N-acetylmuramoyl-L-alanyl-gamma-D-glutamyl-L-lysine + D-Alanyl-D-alanine => UDPMurNAc(oyl-L-Ala-D-gamma-Glu-L-Lys-D-Ala-D-Ala). ATP + UDP-N-acetylmuramoyl-L-alanyl-gamma-D-glutamyl-L-lysine + D-Alanyl-D-alanine <=> ADP + Orthophosphate + UDPMurNAc(oyl-L-Ala-D-gamma-Glu-L-Lys-D-Ala-D-Ala) (R04573, EC 6.3.2.10). Catalysed by UDP-N-acetylmuramoyl-tripeptide--D-alanyl-D-alanine ligase: murF (RT717_27805).
- UDPMurNAc(oyl-L-Ala-D-gamma-Glu-L-Lys-D-Ala-D-Ala) + di-trans,poly-cis-Undecaprenyl phosphate => MurAc(oyl-L-Ala-D-gamma-Glu-L-Lys-D-Ala-D-Ala)-diphospho-undecaprenol. UDPMurNAc(oyl-L-Ala-D-gamma-Glu-L-Lys-D-Ala-D-Ala) + di-trans,poly-cis-Undecaprenyl phosphate <=> UMP + MurAc(oyl-L-Ala-D-gamma-Glu-L-Lys-D-Ala-D-Ala)-diphospho-undecaprenol (R05629, EC 2.7.8.13). Catalysed by phospho-N-acetylmuramoyl-pentapeptide-transferase: mraY (RT717_17665).
- UDP-N-acetylmuramoyl-L-alanyl-gamma-D-glutamyl-meso-2,6-diaminopimelate + D-Alanyl-D-alanine => UDP-N-acetylmuramoyl-L-alanyl-D-glutamyl-6-carboxy-L-lysyl-D-alanyl-D-alanine. ATP + UDP-N-acetylmuramoyl-L-alanyl-gamma-D-glutamyl-meso-2,6-diaminopimelate + D-Alanyl-D-alanine <=> ADP + Orthophosphate + UDP-N-acetylmuramoyl-L-alanyl-D-glutamyl-6-carboxy-L-lysyl-D-alanyl-D-alanine (R04617, EC 6.3.2.10). Catalysed by UDP-N-acetylmuramoyl-tripeptide--D-alanyl-D-alanine ligase: murF.
- UDP-N-acetylmuramoyl-L-alanyl-D-glutamyl-6-carboxy-L-lysyl-D-alanyl-D-alanine + di-trans,poly-cis-Undecaprenyl phosphate => Undecaprenyl-diphospho-N-acetylmuramoyl-L-alanyl-D-glutamyl-meso-2,6-diaminopimeloyl-D-alanyl-D-alanine. UDP-N-acetylmuramoyl-L-alanyl-D-glutamyl-6-carboxy-L-lysyl-D-alanyl-D-alanine + di-trans,poly-cis-Undecaprenyl phosphate <=> UMP + Undecaprenyl-diphospho-N-acetylmuramoyl-L-alanyl-D-glutamyl-meso-2,6-diaminopimeloyl-D-alanyl-D-alanine (R05630, EC 2.7.8.13). Catalysed by phospho-N-acetylmuramoyl-pentapeptide-transferase: mraY.
- UDP-N-acetyl-3-(1-carboxyvinyl)-D-glucosamine => UDP-N-acetylmuramate. UDP-N-acetylmuramate + NADP+ <=> UDP-N-acetyl-3-(1-carboxyvinyl)-D-glucosamine + NADPH + H+ (R03192, EC 1.3.1.98). Catalysed by UDP-N-acetylmuramate dehydrogenase: murB.
- trans,trans-Farnesyl diphosphate => di-trans,poly-cis-Undecaprenyl diphosphate. trans,trans-Farnesyl diphosphate + 8 Isopentenyl diphosphate <=> di-trans,poly-cis-Undecaprenyl diphosphate + 8 Diphosphate (R06447, EC 2.5.1.31). Catalysed by undecaprenyl diphosphate synthase: RT717_25495.

Other genes on the map
- RT717_09530: transglycosylase domain-containing protein [K05366; EC 2.4.99.28, 3.4.16.4]
- pbpC (RT717_07220): penicillin-binding protein 1C [K05367; EC 2.4.99.28]
- RT717_24540: penicillin-binding transpeptidase domain-containing protein [K05515; EC 3.4.16.4]
- rodA (RT717_24535): peptidoglycan glycosyltransferase [K05837; EC 2.4.99.28]
